L-histidine degradation into L-glutamate in Ceyx cyanopectus

Class: Amino-acid degradation. Proteins placed by automatic annotation (unreviewed entries).

Sub-pathway: N-formimidoyl-L-glutamate from L-histidine
Step 3 of 3: imidazolonepropionase (EC 3.5.2.7). Genes: Amdhd1 (CEYCYA_R01054, A0A7L4MWI0)
  4-imidazolone-5-propanoate + H2O = N-formimidoyl-L-glutamate [RHEA:23660]
